Peptidoglycan recycling in Photobacterium proteolyticum

Class: Cell wall biogenesis. Proteins placed by automatic annotation (unreviewed entries).

Member: N-acetylglucosamine kinase (EC 2.7.1.59). Genes: nagK (BIT28_11465, A0A1Q9G748)
  N-acetyl-D-glucosamine + ATP = N-acetyl-D-glucosamine 6-phosphate + ADP + H(+) [RHEA:17417]
Member: anhydro-N-acetylmuramic acid kinase (EC 2.7.1.170). Genes: anmK (BIT28_14000, A0A1Q9GJ85)
  1,6-anhydro-N-acetyl-beta-muramate + ATP + H2O = N-acetyl-D-muramate 6-phosphate + ADP + H(+) [RHEA:24952]
Member: N-acetylmuramic acid 6-phosphate etherase (EC 4.2.1.126). Genes: murQ (BIT28_06295, A0A1Q9GEG0)
  N-acetyl-D-muramate 6-phosphate + H2O = N-acetyl-D-glucosamine 6-phosphate + (R)-lactate [RHEA:26410]
Member: UDP-N-acetylmuramate L-alanyl-gamma-D-glutamyl-meso-2,6-diaminoheptanedioate ligase (EC 6.3.2.45). Genes: mpl (BIT28_23505, A0A1Q9GS19)
  UDP-N-acetyl-alpha-D-muramate + L-alanyl-gamma-D-glutamyl-meso-2,6-diaminopimelate + ATP = UDP-N-acetyl-alpha-D-muramoyl-L-alanyl-gamma-D-glutamyl-meso-2,6-diaminopimelate + ADP + phosphate + H(+) [RHEA:29563]
Other members. Genes: nagZ (BIT28_03760, A0A1Q9GAE8)
